Lipid metabolism > lipid A biosynthesis > tetra-acyl-disaccharide kinase (LpxK)
Durio zibethinus, MapMan bin assignment (PLAZA 5.0)

Identifier: 5.6.5
Parent bin: Lipid metabolism > lipid A biosynthesis

Genes assigned to this bin (1):
- Duzib213G0396
